Organism: Eikenella halliae. Proteins placed by automatic annotation (unreviewed entries).

Member: molybdopterin synthase (EC 2.8.1.12). Genes: A7Q00_00250 (A0A1B6W1T7)
  2 [molybdopterin-synthase sulfur-carrier protein]-C-terminal-Gly-aminoethanethioate + cyclic pyranopterin phosphate + H2O = molybdopterin + 2 [molybdopterin-synthase sulfur-carrier protein]-C-terminal Gly-Gly + 2 H(+) [RHEA:26333]
Member: molybdopterin molybdotransferase (EC 2.10.1.1). Genes: A7Q00_00280 (A0A1B6W1W6)
  adenylyl-molybdopterin + molybdate = Mo-molybdopterin + AMP + H(+) [RHEA:35047]
Member: cyclic pyranopterin monophosphate synthase (EC 4.6.1.17). Genes: A7Q00_00260 (A0A1B6W1Z9)
  (8S)-3',8-cyclo-7,8-dihydroguanosine 5'-triphosphate = cyclic pyranopterin phosphate + diphosphate [RHEA:49580]
Other members. Genes: A7Q00_00270 (A0A1B6W1U3), A7Q00_00255 (A0A1B6W1U5)

Pathway: molybdopterin biosynthesis (cofactor biosynthesis) in Eikenella halliae.
